Organism: Serinibacter salmoneus. Proteins placed by automatic annotation (unreviewed entries).

Sub-pathway: sn-glycerol 3-phosphate from glycerol
Step 1 of 1: glycerol kinase (EC 2.7.1.30). Genes: glpK (ATL40_2150, A0A2A9D2I9)
  glycerol + ATP = sn-glycerol 3-phosphate + ADP + H(+) [RHEA:21644]

Pathway: glycerol degradation via glycerol kinase pathway (polyol metabolism) in Serinibacter salmoneus.
